Organism: Malus domestica
Source: MapMan bin assignment (PLAZA 5.0)

Genes assigned to this bin (1):
- MD10G1066100

MapMan bin: Photosynthesis > photophosphorylation > ATP synthase complex > assembly > assembly factor (BFA3)
Identifier: 1.1.9.3.3
Parent bin: Photosynthesis > photophosphorylation > ATP synthase complex > assembly
